One subsystem of Path2Models BMID000000141392, a genome-scale metabolic model of Trichoplax adhaerens: 7 reactions and 9 genes.
The model assigns no subsystems; reactions are grouped by the KEGG pathway of their KEGG reaction, so a group may be only a fragment of its pathway. Arrows are two-way because the pipeline did not curate directions.

1. UDPgalactose:procollagen-5-hydroxy-L-lysine D-galactosyltransferase, EC 2.4.1.50
   H(+) + UDP + procollagen 5-(D-galactosyloxy)-L-lysine <-> UDP-alpha-D-galactose + a [procollagen]-5-hydroxy-L-lysine  (intracellular)
   Genes: TRIADDRAFT_21834

2. MNXR61098_i, EC 2.4.1.-
   UDP + MNXM9307 <-> UDP-D-glucose(2-) + Protein serine  (intracellular)
   Genes: TRIADDRAFT_18924

3. GDP-beta-L-fucose:polypeptide O-alpha-L-fucosyltransferase, EC 2.4.1.221
   GDP-beta-L-fucose(2-) + Protein serine <-> GDP(2-) + MNXM7901  (intracellular)
   Genes: TRIADDRAFT_14457 or TRIADDRAFT_21697 or TRIADDRAFT_50901

4. MNXR61094_i, EC 2.4.1.-
   UDP-N-acetyl-alpha-D-glucosamine(2-) + Protein serine <-> MNXM13377 + UDP  (intracellular)
   Genes: TRIADDRAFT_56833

5. MNXR48822_i, EC 2.4.1.109
   Dolichyl phosphate D-mannose + Protein serine <-> MNXM7893 + Dolichyl phosphate  (intracellular)
   Genes: TRIADDRAFT_30184

6. MNXR60457_i, EC 2.4.1.-
   UDP + MNXM9317 <-> UDP-N-acetyl-alpha-D-glucosamine(2-) + MNXM7893  (intracellular)
   Genes: TRIADDRAFT_51036

7. MNXR61084_i, EC 2.4.2.-
   UDP-alpha-D-xylose + MNXM9307 <-> MNXM13349 + UDP  (intracellular)
   Genes: TRIADDRAFT_18350

Subsystem: Other types of O-glycan biosynthesis